Glyoxylate and dicarboxylate metabolism - Pelobacter propionicus
KEGG pathway ppd00630
Organism: Pelobacter propionicus (Prokaryotes > Bacteria > Thermodesulfobacteriota > Pelobacter)
Projected from a reference pathway through KEGG orthologs, so not all of it need apply to this organism.
Class: Metabolism > Carbohydrate metabolism

Glyoxylate cycle (module M00012, partly present)
(1) Acetyl-CoA + Oxaloacetate <=> Citrate. Citrate + CoA <=> Acetyl-CoA + H2O + Oxaloacetate (R00351, EC 2.3.3.1). Catalysed by citrate synthase: Ppro_1134.
(2) Citrate <=> cis-Aconitate. Citrate <=> cis-Aconitate + H2O (R01325, EC 4.2.1.3). Catalysed by aconitate hydratase 2 / 2-methylisocitrate dehydratase: Ppro_1692.
(3) cis-Aconitate <=> Isocitrate. Isocitrate <=> cis-Aconitate + H2O (R01900, EC 4.2.1.3). Catalysed by aconitate hydratase 2 / 2-methylisocitrate dehydratase: Ppro_1692.
(4) Isocitrate => Glyoxylate. Reaction R00479. No gene is listed for this step.
(5) Acetyl-CoA + Glyoxylate => (S)-Malate. Reaction R00472 or R00473 then R10612. No gene is listed for this step.
(6) (S)-Malate <=> Oxaloacetate. (S)-Malate + NAD+ <=> Oxaloacetate + NADH + H+ (R00342, EC 1.1.1.37). Catalysed by malate dehydrogenase: Ppro_2327.

Propanoyl-CoA metabolism, propanoyl-CoA => succinyl-CoA (module M00741, partly present)
(1) Propanoyl-CoA => (S)-Methylmalonyl-CoA. Reaction R01859. No gene is listed for this step.
(2) (S)-Methylmalonyl-CoA => (R)-Methylmalonyl-CoA. (R)-Methylmalonyl-CoA <=> (S)-Methylmalonyl-CoA (R02765, EC 5.1.99.1). Catalysed by methylmalonyl-CoA/ethylmalonyl-CoA epimerase: Ppro_1282, Ppro_0522.
(3) (R)-Methylmalonyl-CoA <=> Succinyl-CoA (R00833, EC 5.4.99.2). Catalysed by methylmalonyl-CoA mutase: Ppro_1284, Ppro_1285; methylmalonyl-CoA mutase, N-terminal domain: Ppro_0523; methylmalonyl-CoA mutase, C-terminal domain: Ppro_0388.

Further reactions
  (2S)-Ethylmalonyl-CoA <=> (2R)-Ethylmalonyl-CoA (R09979, EC 5.1.99.1). Catalysed by methylmalonyl-CoA/ethylmalonyl-CoA epimerase: Ppro_1282, Ppro_0522.
  2-Phosphoglycolate => Glycolate. 2-Phosphoglycolate + H2O <=> Glycolate + Orthophosphate (R01334, EC 3.1.3.18). Catalysed by phosphoglycolate phosphatase: Ppro_1187, Ppro_3203, Ppro_2933.
  Glycolate + Oxygen <=> Glyoxylate + Hydrogen peroxide (R00475, EC 1.1.3.15). Catalysed by glycolate dehydrogenase FAD-linked subunit: Ppro_2540, Ppro_3253; glycolate dehydrogenase iron-sulfur subunit: Ppro_0525, Ppro_2541.
  Hydrogen peroxide => Oxygen. 2 Hydrogen peroxide <=> Oxygen + 2 H2O (R00009, EC 1.11.1.6). Catalysed by catalase: Ppro_1932.
  Glycine => L-Serine. 5,10-Methylenetetrahydrofolate + Glycine + H2O <=> Tetrahydrofolate + L-Serine (R00945, EC 2.1.2.1). Catalysed by glycine hydroxymethyltransferase: Ppro_1748.
  Hydroxypyruvate => D-Glycerate. D-Glycerate + NAD+ <=> Hydroxypyruvate + NADH + H+ (R01388, EC 1.1.1.29). Catalysed by glycerate dehydrogenase: Ppro_2951, Ppro_2032.
  Hydroxypyruvate => D-Glycerate. D-Glycerate + NADP+ <=> Hydroxypyruvate + NADPH + H+ (R01392, EC 1.1.1.79). Catalysed by glyoxylate/succinic semialdehyde reductase: Ppro_2197.
  Glycine => Ammonia. Glycine + Tetrahydrofolate + NAD+ <=> 5,10-Methylenetetrahydrofolate + Ammonia + CO2 + NADH + H+ (R01221, EC 1.4.1.27). Catalysed by glycine cleavage system P protein (glycine dehydrogenase) subunit 1: Ppro_1592; glycine cleavage system P protein (glycine dehydrogenase) subunit 2: Ppro_1593; dihydrolipoyl dehydrogenase: Ppro_1030; glycine cleavage system T protein (aminomethyltransferase): Ppro_1587; glycine cleavage system H protein: Ppro_1591, Ppro_2021.
  Glycolate <=> Glyoxylate. Glycolate + NADP+ <=> Glyoxylate + NADPH + H+ (R00465, EC 1.1.1.79). Catalysed by glyoxylate/succinic semialdehyde reductase: Ppro_2197.
  Glycolate => Glyoxylate. Glycolate + Acceptor <=> Glyoxylate + Reduced acceptor (R00476, EC 1.1.99.14). Catalysed by glycolate dehydrogenase FAD-linked subunit: Ppro_2540, Ppro_3253; glycolate dehydrogenase iron-sulfur subunit: Ppro_0525, Ppro_2541.
  Glycolate <=> Glyoxylate. Glycolate + NAD+ <=> Glyoxylate + NADH + H+ (R00717, EC 1.1.1.29). Catalysed by glycerate dehydrogenase: Ppro_2951, Ppro_2032.
  L-Glutamate => L-Glutamine. ATP + L-Glutamate + Ammonia <=> ADP + Orthophosphate + L-Glutamine (R00253, EC 6.3.1.2). Catalysed by glutamine synthetase: Ppro_1682, Ppro_1681.
  D-Glycerate => 2-Phospho-D-glycerate. D-Glycerate + ATP <=> 2-Phospho-D-glycerate + ADP (R08572, EC 2.7.1.165). Catalysed by glycerate 2-kinase: Ppro_2915.

Modules complete in this genome
  Glycine cleavage system (M00621)
